Organism: Mus musculus (translated from human by orthology)

Regulation collected from pathway and interaction resources:
Sdc4 (Syndecan-4) activates [this gene product] [Adhesome, KEGG, Wang; PMID 10633082]
Binding partners, no direction known: Tgfb1i1 [Adhesome, Wang; PMID 11805099]; Traf2 [HuRI, IntAct; PMID 25416956, 32296183]

Target: Nudt16l1
Identifier: A0A2R8VH99